L-phenylalanine biosynthesis in Roseivirga misakiensis

Class: Amino-acid biosynthesis. Proteins placed by automatic annotation (unreviewed entries).

Sub-pathway: phenylpyruvate from prephenate
Step 1 of 1: prephenate dehydratase (EC 4.2.1.51). Genes: BFP71_15965 (A0A1E5T0P3)
  prephenate + H(+) = 3-phenylpyruvate + CO2 + H2O [RHEA:21648]
